# Cobalamin transport and metabolism - Kyrpidia tusciae
KEGG pathway bts04980
Organism: Kyrpidia tusciae (Prokaryotes > Bacteria > Bacilli > Kyrpidia)
The steps and any description are KEGG's general ones. This genome's genes are matched to them by orthology.
Class: Organismal Systems > Digestive system

Interactions and regulation (reference wiring, genes placed by orthology):
Key: -> activation, -| inhibition, => induced expression, =| repressed expression, --- binding, -+- dissociation, ..> indirect effect, -/- lost interaction, ... state change.
Btus_2610 [MMAB]/Btus_0506 [MMAB] -> Cob(II)alamin (binding/association)
Cobamide coenzyme --- Btus_0468 [MMAA]/Btus_3273 [MMAA]

Genes:
Btus_2610: ATP/cobalamin adenosyltransferase [K00798; EC 2.5.1.17]
Btus_0506: ATP/cobalamin adenosyltransferase [K00798; EC 2.5.1.17]
Btus_0468: LAO/AO transport system ATPase [K07588; EC 3.6.5.-]
Btus_3273: LAO/AO transport system ATPase [K07588; EC 3.6.5.-]
Btus_0327: methionine synthase [K00548; EC 2.1.1.13]
